Organism: Streptomyces typhae. Proteins placed by automatic annotation (unreviewed entries).

Sub-pathway: UDP-alpha-D-glucuronate from UDP-alpha-D-glucose
Step 1 of 1: UDP-glucose 6-dehydrogenase (EC 1.1.1.22). Genes: GPA10_14125 (A0A6L6WUA4)
  UDP-alpha-D-glucose + 2 NAD(+) + H2O = UDP-alpha-D-glucuronate + 2 NADH + 3 H(+) [RHEA:23596]

Pathway: UDP-alpha-D-glucuronate biosynthesis (nucleotide-sugar biosynthesis) in Streptomyces typhae.
